Organism: Mus musculus
Source: Rat Genome Database disease ontology annotations
Evidence codes: ISO sequence orthology

Genes annotated directly (2):
- Dlk1 (delta like non-canonical Notch ligand 1): ISO from ClinVar
- H19 (H19, imprinted maternally expressed transcript): ISO from OMIM

Disease: Silver-Russell Syndrome 1
Clinically heterogeneous condition characterized by severe intrauterine growth retardation, poor postnatal growth, craniofacial features such as a triangular shaped face and a broad forehead, body asymmetry, and a variety of minor malformations. Hypomethylation at distal chromosome 11p15 (ICR1) represents a major cause of the disorder.
Identifier: DOID:9007070
Synonyms: SRS1
Parent terms: is a Silver-Russell syndrome
